EMBL GEMs Rubellimicrobium thermophilum DSM 16684: Amino acids and related molecules
Organism: Rubellimicrobium thermophilum DSM 16684
4 reactions and 3 genes.
The model file names no subsystems; reactions are grouped by the subsystem or pathway that their identifiers have in BiGG, VMH, KEGG or MetaCyc, so a group may be only a fragment of its pathway.

- L-Arginine + H2O → Urea + L Ornithine in the cytosol. Arginase (EC 3.5.3.1), encoded by WP_021097024.1.
- Carbamoyl phosphate + L Ornithine ⇌ L-Citrulline + H+ + Phosphate in the cytosol. Ornithine carbamoyltransferase (EC 2.1.3.3), encoded by WP_021096801.1.
- L-Glutamate + 3-(Imidazol-4-yl)-2-oxopropyl phosphate → 2-Oxoglutarate + H+ + L-Histidinol phosphate in the cytosol. Histidinol phosphate transaminase (EC 2.6.1.9), encoded by WP_021097586.1.
- H2O + 4-Imidazolone-5-propanoate → N-Formimidoyl-L-glutamate in the cytosol. Imidazolonepropionase (EC 3.5.2, 3.5.2.7), no gene assigned.